# ovarian dysgenesis 4

Organism: Mus musculus
Source: Rat Genome Database disease ontology annotations
Evidence codes: ISO sequence orthology

A 46 XX gonadal dysgenesis that has material basis in homozygous mutation in the MCM9 gene on chromosome 6q22.

Genes annotated directly (1):
- Mcm9 (minichromosome maintenance 9 homologous recombination repair factor): ISO from OMIM; ISO from ClinVar PMID:28492532

Identifier: DOID:0080496
Synonyms: 46,XX OVARIAN DYSGENESIS-SHORT STATURE SYNDROME; ODG4
Parent terms: is a autosomal recessive disease; is a 46 XX gonadal dysgenesis
